DDX49: predicted functional interactions
Reactome functional interaction network. Organism: Homo sapiens.

- DDX49 has a predicted functional interaction (classifier score) with BYSL (0.91), DDX10 (0.92).